Carbohydrate-active enzymes of one genome, by CAZy family (locus or protein name [GenBank protein]).
Glycoside Hydrolases (GH) in 52 proteins; GlycosylTransferases (GT) in 43 proteins; Carbohydrate Esterases (CE) in 3 proteins; Carbohydrate-Binding Modules (CBM) in 12 proteins

GH1 (2): MFDS1004839_00785 [AVB04365.1]; MFDS1004839_00060 (BglA) [AVB03652.1]
GH3 (2): MFDS1004839_01545 (BglX) [AVB05105.1]; MFDS1004839_01877 (NagZ) [AVB05431.1]
GH4 (2): MFDS1004839_04033 (MelA) [AVB07547.1]; MFDS1004839_01990 (CelF) [AVB05542.1]
GH8 (1): MFDS1004839_00222 [AVB03812.1]
GH13 (4): MFDS1004839_00173 (AmyA) [AVB03764.1]; MFDS1004839_02678 [AVB06223.1]; MFDS1004839_02226 (TreY) [AVB05776.1]; MFDS1004839_03902 (TreC) [AVB07420.1]
GH18+CBM5 (1): MFDS1004839_03731 [AVB07253.1]
GH19 (2): MFDS1004839_02564 (fragment) [AVB06112.1]; MFDS1004839_01771 [AVB05326.1]
GH19+CBM73 (1): MFDS1004839_03511 [AVB07033.1]
GH23 (5): MFDS1004839_00725 [AVB04305.1]; MFDS1004839_02492 [AVB06040.1]; MFDS1004839_01146 [AVB04714.1]; MFDS1004839_03767 [AVB07289.1]; MFDS1004839_00965 [AVB04542.1]
GH23+CBM50+CBM50 (1): MFDS1004839_03484 [AVB07012.1]
GH24 (3): MFDS1004839_04483 (fragment) [AVB07969.1]; MFDS1004839_02580 [AVB06128.1]; MFDS1004839_00234 (fragment) [AVB03824.1]
GH31 (3): MFDS1004839_03707 [AVB07229.1]; MFDS1004839_00089 (YicI) [AVB03680.1]; MFDS1004839_04297 (YihQ) [AVB07798.1]
GH33 (1): MFDS1004839_01918 [AVB05471.1]
GH37 (2): MFDS1004839_00236 (TreA) [AVB03826.1]; MFDS1004839_02489 [AVB06037.1]
GH43 (1): MFDS1004839_03599 [AVB07121.1]
GH73 (2): MFDS1004839_01850 [AVB05404.1]; MFDS1004839_00174 [AVB03765.1]
GH77 (1): MFDS1004839_00324 (MalQ) [AVB03914.1]
GH90 (1): MFDS1004839_03208 (fragment) [AVB06739.1]
GH102 (1): MFDS1004839_00850 [AVB04427.1]
GH103 (1): MFDS1004839_01011 [AVB04588.1]
GH105 (1): MFDS1004839_02630 (YteR) [AVB06178.1]
GH108 (2): MFDS1004839_03733 [AVB07255.1]; MFDS1004839_02327 [AVB05877.1]
GH127 (1): MFDS1004839_00158 [AVB03749.1]
GH186 (2): MFDS1004839_01818 [AVB05372.1]; MFDS1004839_02293 [AVB05843.1]
GHnc (4): MFDS1004839_00041 [AVB03633.1]; MFDS1004839_04575 [AVB08061.1]; MFDS1004839_04534 [AVB08020.1]; MFDS1004839_01867 [AVB05421.1]
GT1 (1): MFDS1004839_01071 (JadS) [AVB04643.1]
GT2 (10): MFDS1004839_01325 (fragment) [AVB04887.1]; MFDS1004839_01422 (ArnC) [AVB04983.1]; MFDS1004839_01601 (WcaE) [AVB05161.1]; MFDS1004839_00130 (WaaH) [AVB03721.1]; MFDS1004839_01597 (ExoO) [AVB05157.1]; MFDS1004839_01628 (RfbN) [AVB05188.1]; MFDS1004839_01819 (MdoH) [AVB05373.1]; MFDS1004839_03206 (Dpm1) [AVB06737.1]; MFDS1004839_01626 (RfbV) [AVB05186.1]; MFDS1004839_00220 (BcsA) [AVB03810.1]
GT4 (6): MFDS1004839_00123 (WaaK) [AVB03714.1]; MFDS1004839_00118 (WaaB) [AVB03709.1]; MFDS1004839_01606 [AVB05166.1]; MFDS1004839_01612 (WcaL) [AVB05172.1]; MFDS1004839_00115 (WaaG) [AVB03706.1]; MFDS1004839_01627 (Alg2) [AVB05187.1]
GT5 (1): MFDS1004839_00303 (GlgA) [AVB03893.1]
GT8 (2): MFDS1004839_00119 (WaaI) [AVB03710.1]; MFDS1004839_00120 (WaaJ) [AVB03711.1]
GT9 (3): MFDS1004839_00114 (WaaQ) [AVB03705.1]; MFDS1004839_00126 (WaaF) [AVB03717.1]; MFDS1004839_00125 (WaaC) [AVB03716.1]
GT19 (1): MFDS1004839_03515 (LpxB) [AVB07037.1]
GT20 (1): MFDS1004839_02647 (OtsA) [AVB06195.1]
GT26 (1): MFDS1004839_04384 (WecG) [AVB07876.1]
GT28 (1): MFDS1004839_03622 (MurG) [AVB07144.1]
GT30 (1): MFDS1004839_00113 (KdtA) [AVB03704.1]
GT35 (2): MFDS1004839_00323 [AVB03913.1]; MFDS1004839_00304 (GlgP) [AVB03894.1]
GT51 (4): MFDS1004839_01183 (PbpC) [AVB04751.1]; MFDS1004839_03556 (MrcB) [AVB07078.1]; MFDS1004839_00344 (MrcA) [AVB03934.1]; MFDS1004839_00512 (MtgA) [AVB04096.1]
GT56 (1): MFDS1004839_04386 (WecF) [AVB07878.1]
GT73 (1): MFDS1004839_00122 (WaaZ) [AVB03713.1]
GT83 (1): MFDS1004839_01419 (ArnT) [AVB04980.1]
GT119 (2): MFDS1004839_03623 [AVB07145.1]; MFDS1004839_03133 [AVB06664.1]
GT120 (1): MFDS1004839_04385 (WzyE) [AVB07877.1]
GT121 (1): MFDS1004839_00124 (WaaL) [AVB03715.1]
GTnc (2): MFDS1004839_01599 (WcaC) [AVB05159.1]; MFDS1004839_04155 [AVB07665.1]
CE8 (1): MFDS1004839_02998 [AVB06541.1]
CE9 (1): MFDS1004839_03088 (NagA) [AVB06626.1]
CE11 (1): MFDS1004839_03616 (LpxC) [AVB07138.1]
CBM34+GH13 (1): MFDS1004839_03362 (MalZ) [AVB06892.1]
CBM48+GH13 (4): MFDS1004839_02227 (TreZ) [AVB05777.1]; MFDS1004839_00300 (GlgB) [AVB03890.1]; MFDS1004839_00301 (TreX) [AVB03891.1]; MFDS1004839_02225 [AVB05775.1]
CBM50 (4): MFDS1004839_00919 [AVB04496.1]; MFDS1004839_02609 (MepM) [AVB06157.1]; MFDS1004839_01049 [AVB04621.1]; MFDS1004839_00799 [AVB04379.1]

The entry described above is Salmonella enterica MFDS1004839.